Organism: Gavia stellata. Proteins placed by automatic annotation (unreviewed entries).

Sub-pathway: creatine from L-arginine and glycine
Step 1 of 2: glycine amidinotransferase (EC 2.1.4.1). Genes: N328_10125 (A0A093FJK8)
  L-arginine + glycine = guanidinoacetate + L-ornithine [RHEA:13201]

Pathway: creatine biosynthesis (amine and polyamine biosynthesis) in Gavia stellata.
